Pathway: Chronic myeloid leukemia - Oryx dammah (scimitar-horned oryx)
KEGG pathway oda05220
Organism: Oryx dammah (scimitar-horned oryx) (Eukaryotes > Animals > Mammals > Artiodactyla)
Derived from the reference map by orthology, which does not show that the pathway is active here.
Class: Human Diseases > Cancer: specific types

Chronic myeloid leukemia (CML) is a clonal myeloproliferative disorder of a pluripotent stem cell. The natural history of CML has a triphasic clinical course comprising of an initial chronic phase (CP), which is characterized by expansion of functionally normal myeloid cells, followed by an accelerated phase (AP) and finally a more aggressive blast phase (BP), with loss of terminal differentiation capacity. On the cellular level, CML is associated with a specific chromosome abnormality, the t(9; 22) reciprocal translocation that forms the Philadelphia (Ph) chromosome. The Ph chromosome is the result of a molecular rearrangement between the c-ABL proto-oncogene on chromosome 9 and the BCR (breakpoint cluster region) gene on chromosome 22. The BCR/ABL fusion gene encodes p210 BCR/ABL, an oncoprotein, which, unlike the normal p145 c-Abl, has constitutive tyrosine kinase activity and is predominantly localized in the cytoplasm. While fusion of c-ABL and BCR is believed to be the primary cause of the chronic phase of CML, progression to blast crisis requires other molecular changes. Common secondary abnormalities include mutations in TP53, RB, and p16/INK4A, or overexpression of genes such as EVI1. Additional chromosome translocations are also observed,such as t(3;21)(q26;q22), which generates AML1-EVI1.

Interactions and regulation (reference wiring, genes placed by orthology):
Key: -> activation, -| inhibition, => induced expression, =| repressed expression, --- binding, -+- dissociation, ..> indirect effect, -/- lost interaction, ... state change.
ABL1/BCR -> GRB2; 120867072 [STAT5A]/120867075 [STAT5B]
ABL1/BCR -> the complex of CRK/CRKL + CBL; SHC1 group (SHC1, SHC2, SHC3, SHC4) (phosphorylation)
ABL1/BCR ..> MYC
the complex of CRK/CRKL + CBL -> PIK3CB group (PIK3CB, PIK3CA, PIK3CD, PIK3R2, PIK3R1, 120856226 [PIK3R1_2_3])
PIK3CB group is linked to AKT2/AKT1/AKT3 via Phosphatidylinositol-3,4,5-trisphosphate
AKT2/AKT1/AKT3 -> CHUK/IKBKB/IKBKG; MDM2 (phosphorylation)
AKT2/AKT1/AKT3 -| BAD; CDKN1B (phosphorylation)
BAD -| BCL2L1/120851845 [BCL2L1]/120878500 [BCL2L1]
CHUK/IKBKB/IKBKG phosphorylates NFKBIA
MDM2 -| TP53
GRB2 -> GAB2; SOS1/SOS2
GAB2 -> PIK3CB group; PTPN11/120880615 [PTPN11]
SOS1/SOS2 -> HRAS/KRAS/NRAS
HRAS/KRAS/NRAS -> BRAF/RAF1/ARAF
BRAF/RAF1/ARAF -> MAP2K1/MAP2K2/120860906 [MAP2K1] (phosphorylation)
MAP2K1/MAP2K2/120860906 [MAP2K1] -> MAPK1/MAPK3/120882996 [ERK] (phosphorylation)
120867072 [STAT5A]/120867075 [STAT5B] => BCL2L1/120851845 [BCL2L1]/120878500 [BCL2L1]
NFKB1/RELA -+- NFKBIA
120862141 [CDKN2A] -/- MDM2
TP53 => CDKN1A
CDKN1A -| the complex of CDK4/CDK6 + CCND1
the complex of CDK4/CDK6 + CCND1 phosphorylates RB1
120862141 [CDKN2A] -/- the complex of CDK4/CDK6 + CCND1
TP53 -/- CDKN1A; GADD45A/GADD45B/GADD45G; BAX; BAK1; DDB2
E2F1/E2F2/E2F3 -+- RB1
TGFB1/TGFB2/TGFB3 -> the complex of TGFBR2 + TGFBR1
the complex of TGFBR2 + TGFBR1 -> 120852520 [SMAD3]/120860896 [SMAD3] (phosphorylation)
SMAD4 --- 120852520 [SMAD3]/120860896 [SMAD3]
MECOM -> the complex of HDAC1/HDAC2/120871857 [HDAC1_2] + CTBP1/CTBP2
MECOM/RUNX1 -> the complex of HDAC1/HDAC2/120871857 [HDAC1_2] + CTBP1/CTBP2

Genes:
PIK3CB (120857849): phosphatidylinositol 4,5-bisphosphate 3-kinase catalytic subunit beta isoform [K00922; EC 2.7.1.153]
PIK3CA (120871400): phosphatidylinositol 4,5-bisphosphate 3-kinase catalytic subunit alpha isoform [K00922; EC 2.7.1.153]
PIK3CD (120880186): phosphatidylinositol 4,5-bisphosphate 3-kinase catalytic subunit delta isoform isoform X1 [K00922; EC 2.7.1.153]
CDK4 (120857506): cyclin-dependent kinase 4 [K02089; EC 2.7.11.22]
CDK6 (120877860): cyclin-dependent kinase 6 [K02091; EC 2.7.11.22]
BAD (120874698): Bcl-2-antagonist of cell death [K02158]
BAX (120872170): apoptosis regulator BAX isoform X1 [K02159]
NFKB1 (120861869): nuclear factor NF-kappa-B p105 subunit isoform X1 [K02580]
120856226: phosphatidylinositol 3-kinase regulatory subunit gamma [K02649]
PIK3R2 (120864210): phosphatidylinositol 3-kinase regulatory subunit beta isoform X1 [K02649]
PIK3R1 (120879604): phosphatidylinositol 3-kinase regulatory subunit alpha isoform X1 [K02649]
HRAS (120874214): GTPase HRas isoform X1 [K02833]
SOS1 (120851694): son of sevenless homolog 1 isoform X1 [K03099]
SOS2 (120853124): son of sevenless homolog 2 [K03099]
GRB2 (120866765): growth factor receptor-bound protein 2 [K04364]
BRAF (120877657): serine/threonine-protein kinase B-raf isoform X1 [K04365; EC 2.7.11.1]
RAF1 (120868108): RAF proto-oncogene serine/threonine-protein kinase isoform X1 [K04366; EC 2.7.11.1]
MAP2K1 (120852527): dual specificity mitogen-activated protein kinase kinase 1 isoform X1 [K04368; EC 2.7.12.2]
120860906: dual specificity mitogen-activated protein kinase kinase 1 isoform X1 [K04368; EC 2.7.12.2]
MAP2K2 (120864821): dual specificity mitogen-activated protein kinase kinase 2 isoform X1 [K04369; EC 2.7.12.2]
MAPK1 (120871418): mitogen-activated protein kinase 1 [K04371; EC 2.7.11.24]
MAPK3 (120876943): mitogen-activated protein kinase 3 [K04371; EC 2.7.11.24]
120882996: mitogen-activated protein kinase 1-like [K04371; EC 2.7.11.24]
MYC (120878883): myc proto-oncogene protein [K04377]
TGFBR2 (120867879): TGF-beta receptor type-2 isoform X1 [K04388; EC 2.7.11.30]
GADD45A (120857017): growth arrest and DNA damage-inducible protein GADD45 alpha [K04402]
GADD45B (120864775): growth arrest and DNA damage-inducible protein GADD45 beta [K04402]
GADD45G (120864843): growth arrest and DNA damage-inducible protein GADD45 gamma [K04402]
CRK (120866233): adapter molecule crk isoform X1 [K04438]
CRKL (120871323): crk-like protein [K04438]
TP53 (120866037): cellular tumor antigen p53 isoform X1 [K04451]
AKT2 (120872394): RAC-beta serine/threonine-protein kinase isoform X1 [K04456; EC 2.7.11.1]
AKT1 (120875130): RAC-alpha serine/threonine-protein kinase [K04456; EC 2.7.11.1]
AKT3 (120880303): RAC-gamma serine/threonine-protein kinase isoform X1 [K04456; EC 2.7.11.1]
MECOM (120869247): histone-lysine N-methyltransferase MECOM isoform X1 [K04462; EC 2.1.1.367]
CHUK (120873530): inhibitor of nuclear factor kappa-B kinase subunit alpha isoform X1 [K04467; EC 2.7.11.10]
CTBP1 (120861638): C-terminal-binding protein 1 [K04496; EC 1.1.1.428]
CTBP2 (120873681): C-terminal-binding protein 2 isoform X1 [K04496; EC 1.1.1.428]
SMAD4 (120880976): mothers against decapentaplegic homolog 4 [K04501]
CCND1 (120874144): G1/S-specific cyclin-D1 [K04503]
120851845: bcl-2-like protein 1 [K04570]
BCL2L1 (120868762): bcl-2-like protein 1 [K04570]
120878500: LOW QUALITY PROTEIN: bcl-2-like protein 1 [K04570]
TGFBR1 (120862774): TGF-beta receptor type-1 isoform X1 [K04674; EC 2.7.11.30]
CBL (120876334): E3 ubiquitin-protein ligase CBL isoform X1 [K04707; EC 2.3.2.27]
NFKBIA (120875083): NF-kappa-B inhibitor alpha [K04734]
RELA (120874649): transcription factor p65 [K04735]
HDAC1 (120854213): histone deacetylase 1 [K06067; EC 3.5.1.98]
HDAC2 (120862479): histone deacetylase 2 [K06067; EC 3.5.1.98]
120871857: histone deacetylase 1-like [K06067; EC 3.5.1.98]
SHC1 (120855734): SHC-transforming protein 1 [K06279]
RB1 (120883039): retinoblastoma-associated protein [K06618]
ABL1 (120852101): tyrosine-protein kinase ABL1 isoform X1 [K06619; EC 2.7.10.2]
E2F3 (120870281): transcription factor E2F3 [K06620]
120862141: cyclin-dependent kinase inhibitor 2A-like isoform X1 [K06621]
CDKN1B (120858866): cyclin-dependent kinase inhibitor 1B [K06624]
CDKN1A (120870199): cyclin-dependent kinase inhibitor 1 [K06625]
MDM2 (120857720): E3 ubiquitin-protein ligase Mdm2 [K06643; EC 2.3.2.27]
IKBKB (120865846): inhibitor of nuclear factor kappa-B kinase subunit beta isoform X1 [K07209; EC 2.7.11.10]
IKBKG (120881825): NF-kappa-B essential modulator isoform X1 [K07210]
PTPN11 (120871132): tyrosine-protein phosphatase non-receptor type 11 isoform X1 [K07293; EC 3.1.3.48]
120880615: tyrosine-protein phosphatase non-receptor type 11-like isoform X1 [K07293; EC 3.1.3.48]
KRAS (120858492): GTPase KRas isoform X1 [K07827]
NRAS (120856043): GTPase NRas [K07828]
GAB2 (120874270): GRB2-associated-binding protein 2 [K08091]
RUNX1 (120880896): runt-related transcription factor 1 isoform X1 [K08367]
ARAF (120882071): serine\/threonine-protein kinase A-Raf isoform X1 [K08845; EC 2.7.11.1]
BCR (120871311): breakpoint cluster region protein [K08878; EC 2.7.11.1]
E2F2 (120855099): transcription factor E2F2 [K09389]
DDB2 (120876950): DNA damage-binding protein 2 [K10140]
120867072: signal transducer and activator of transcription 5A isoform X1 [K11223]
120867075: signal transducer and activator of transcription 5B isoform X1 [K11224]
TGFB1 (120872413): transforming growth factor beta-1 proprotein isoform X1 [K13375]
TGFB2 (120880130): transforming growth factor beta-2 proprotein isoform X1 [K13376]
TGFB3 (120852691): transforming growth factor beta-3 proprotein [K13377]
BAK1 (120869828): bcl-2 homologous antagonist/killer [K14021]
SHC2 (120864498): SHC-transforming protein 2 [K17447]
SHC3 (120861915): SHC-transforming protein 3 [K17448]
SHC4 (120852962): SHC-transforming protein 4 [K17449]
E2F1 (120868702): transcription factor E2F1 [K17454]
120852520: mothers against decapentaplegic homolog 3 isoform X1 [K23605]
120860896: mothers against decapentaplegic homolog 3 isoform X1 [K23605]
